A KEGG organism pathway
Organism: Oppia nitens (Eukaryotes > Animals > other Arthropods > Chelicerates)
Derived from the reference map by orthology, which does not show that the pathway is active here.
Only part of this genome's gene assignments is listed here.

Genes:
Top3beta (128958593): DNA topoisomerase III [K03165; EC 5.6.2.1]
spn-A (128952776): DNA repair protein RAD51 [K04482]
128952632: WD repeat-containing protein 48 [K15361]

Name of this pathway: Fanconi anemia pathway - Oppia nitens
KEGG pathway ont03460
Class: Genetic Information Processing > Replication and repair

The Fanconi anemia pathway is required for the efficient repair of damaged DNA, especially interstrand cross-links (ICLs). DNA ICL is directly recognized by FANCM and associated proteins, that recruit the FA core complex. The FA core complex monoubiquitinates FANCD2 and FANCI. The monoubiquitinated FANCD2/FANCI becomes an active form and interacts with a series of DNA repair proteins and facilitates downstream repair pathways. Fanconi anemia is caused by mutations in one of at least 13 FA genes and is characterized by congenital growth abnormalities, bone marrow failure and cancer predisposition.
